Organism: Oryza sativa ssp. indica
Source: MapMan bin assignment (PLAZA 5.0)

Sensor (6):
OsR498G0102187500.01, OsR498G0511087400.01, OsR498G0100625000.01, OsR498G0714992400.01, OsR498G0305832300.01, OsR498G0100668900.01

Sensor (55):
OsR498G0100120800.01 OsR498G0100625000.01 OsR498G0100668900.01 OsR498G0101565900.01 OsR498G0102178300.01 OsR498G0102187500.01 OsR498G0102270900.01 OsR498G0102700100.01 OsR498G0102700800.01 OsR498G0102721000.01 OsR498G0102721800.01 OsR498G0102722100.01 OsR498G0203158500.01 OsR498G0204269800.01 OsR498G0204717000.01 OsR498G0205053100.01 OsR498G0305832300.01 OsR498G0305882800.01 OsR498G0306829300.01 OsR498G0307029700.01 OsR498G0307113400.01 OsR498G0307176900.01 OsR498G0307178600.01 OsR498G0307259900.01 OsR498G0408817700.01
OsR498G0509733200.01 OsR498G0510053600.01 OsR498G0511087400.01 OsR498G0511090200.01 OsR498G0511422000.01 OsR498G0611699100.01 OsR498G0612919800.01 OsR498G0713795500.01 OsR498G0714421000.01 OsR498G0714598000.01 OsR498G0714764300.01 OsR498G0714966300.01 OsR498G0714992400.01 OsR498G0815079800.01 OsR498G0815162300.01 OsR498G0816602800.01 OsR498G1018621400.01 OsR498G1119377400.01 OsR498G1119382300.01 OsR498G1119394800.01 OsR498G1119404100.01 OsR498G1120419600.01 OsR498G1220890000.01 OsR498G1220892900.01 OsR498G1220902400.01
OsR498G1221021400.01 OsR498G1221152000.01 OsR498G1221156900.01 OsR498G1221633300.01 OsR498G1222061300.01

SnRK2-interacting sensor activities (6):
OsR498G0305581000.01, OsR498G0306183600.01, OsR498G0917707100.01, OsR498G0917708900.01, OsR498G0917709300.01, OsR498G1018265600.01

Sensor and kinase (27):
OsR498G0714421000.01, OsR498G0102270900.01, OsR498G1220892900.01, OsR498G0714087400.01, OsR498G0205053100.01, OsR498G0305164700.01, OsR498G1119382300.01, OsR498G0714598000.01, OsR498G0101565900.01, OsR498G0102178300.01, OsR498G0713566200.01, OsR498G1019112100.01, OsR498G0511422000.01, OsR498G0306829300.01, OsR498G0511008400.01, OsR498G0202882700.01, OsR498G0816552000.01, OsR498G0307178600.01, OsR498G0307176900.01, OsR498G0307247900.01, OsR498G1221021400.01, OsR498G0511090200.01, OsR498G0917793800.01, OsR498G1221633300.01, OsR498G0409166900.01,
OsR498G0204551100.01, OsR498G1221156900.01

Sensor and kinase (1):
OsR498G0511082800.01

CBL-CIPK sensor and kinase complex (36):
OsR498G0100377100.01, OsR498G0100377600.01, OsR498G0100720500.01, OsR498G0101185600.01, OsR498G0101399300.01, OsR498G0101471100.01, OsR498G0101871100.01, OsR498G0102036200.01, OsR498G0102036600.01, OsR498G0102242100.01, OsR498G0203015000.01, OsR498G0203083200.01, OsR498G0203451400.01, OsR498G0203811300.01, OsR498G0305158600.01, OsR498G0305910600.01, OsR498G0306597900.01, OsR498G0306613200.01, OsR498G0509691000.01, OsR498G0510529300.01, OsR498G0511039200.01, OsR498G0511175300.01, OsR498G0511244900.01, OsR498G0612713400.01, OsR498G0612909400.01,
OsR498G0713521400.01, OsR498G0714955800.01, OsR498G0816176500.01, OsR498G0917464200.01, OsR498G0917465900.01, OsR498G1019209900.01, OsR498G1119315600.01, OsR498G1119377100.01, OsR498G1220822800.01, OsR498G1220889700.01, OsR498G1220999600.01

MapMan bin: Multi-process regulation > calcium-dependent signalling
Identifier: 27.7
Parent bin: Multi-process regulation
Child terms with annotated genes: Multi-process regulation > calcium-dependent signalling > calcium sensor (CaM) (6); Multi-process regulation > calcium-dependent signalling > calcium sensor (CML) (55); Multi-process regulation > calcium-dependent signalling > SnRK2-interacting calcium sensor activities (6); Multi-process regulation > calcium-dependent signalling > calcium sensor and kinase (CPK) (27); Multi-process regulation > calcium-dependent signalling > calcium sensor and kinase (CCaMK) (1); Multi-process regulation > calcium-dependent signalling > CBL-CIPK calcium sensor and kinase complex (36)
